Tetrahydrofolate interconversion in Ignicoccus islandicus DSM 13165

Class: One-carbon metabolism. Proteins placed by automatic annotation (unreviewed entries).

Other members. Genes: EYM_05490 (A0A0U3G2Q3)
